Nucleotide excision repair - Allobranchiibius sp. GilTou73
KEGG pathway alx03420
Organism: Allobranchiibius sp. GilTou73 (Prokaryotes > Bacteria > Actinomycetota > Allobranchiibius)
Derived from the reference map by orthology, which does not show that the pathway is active here.
Class: Genetic Information Processing > Replication and repair

Nucleotide excision repair (NER) is a mechanism to recognize and repair bulky DNA damage caused by compounds, environmental carcinogens, and exposure to UV-light. In humans hereditary defects in the NER pathway are linked to at least three diseases: xeroderma pigmentosum (XP), Cockayne syndrome (CS), and trichothiodystrophy (TTD). The repair of damaged DNA involves at least 30 polypeptides within two different sub-pathways of NER known as transcription-coupled repair (TCR-NER) and global genome repair (GGR-NER). TCR refers to the expedited repair of lesions located in the actively transcribed strand of genes by RNA polymerase II (RNAP II). In GGR-NER the first step of damage recognition involves XPC-hHR23B complex together with XPE complex (in prokaryotes, uvrAB complex). The following steps of GGR-NER and TCR-NER are similar.

Genes:
- mfd (LVQ62_00105): transcription-repair coupling factor [K03723; EC 5.6.2.4]
- uvrA (LVQ62_02610): excinuclease ABC subunit UvrA [K03701]
- uvrA (LVQ62_11940): excinuclease ABC subunit UvrA [K03701]
- uvrB (LVQ62_11900): excinuclease ABC subunit UvrB [K03702]
- LVQ62_16765: ATP-dependent helicase [K03657; EC 5.6.2.4]
- pcrA (LVQ62_16990): DNA helicase PcrA [K03657; EC 5.6.2.4]
- polA (LVQ62_13240): DNA polymerase I [K02335; EC 2.7.7.7]
- ligA (LVQ62_08945): NAD-dependent DNA ligase LigA [K01972; EC 6.5.1.2]
- LVQ62_00690: DEAD/DEAH box helicase [K10843; EC 5.6.2.4]
